One subsystem of EMBL GEMs Nitrosomonas aestuarii Nm69, a genome-scale metabolic model of Nitrosomonas aestuarii Nm69: 4 reactions and 3 genes.
The model file names no subsystems; reactions are grouped by the subsystem or pathway that their identifiers have in BiGG, VMH, KEGG or MetaCyc, so a group may be only a fragment of its pathway.

- L-2-Amino-3-oxobutanoate + Coenzyme A -> Acetyl-CoA + Glycine in the cytosol. Glycine C acetyltransferase  irreversible (EC 2.3.1.37), encoded by WP_090696429.1.
- L-Homoserine + Nicotinamide adenine dinucleotide <-> L-Aspartate 4-semialdehyde + H+ + Nicotinamide adenine dinucleotide - reduced in the cytosol. HSDx (EC 1.1.1.3), encoded by WP_090696841.1.
- L-Allo-threonine -> Acetaldehyde + Glycine in the cytosol. L-allo-Threonine Aldolase (EC 4.1.2.5), encoded by WP_090700133.1.
- L-Threonine -> Acetaldehyde + Glycine in the cytosol. Threonine aldolase (EC 4.1.2.5), encoded by WP_090700133.1.

Subsystem: Glycine, serine, alanine, and threonine metabolism